Galactose metabolism in Imshaugia aleurites

Class: Carbohydrate metabolism. Proteins placed by automatic annotation (unreviewed entries).

Member: galactokinase (EC 2.7.1.6). Genes: GAL1 (IMSHALPRED_009813, A0A8H3G4M1)
  alpha-D-galactose + ATP = alpha-D-galactose 1-phosphate + ADP + H(+) [RHEA:13553]
Member: UDP-glucose--hexose-1-phosphate uridylyltransferase (EC 2.7.7.12). Genes: GAL7 (IMSHALPRED_008691, A0A8H3FVY5)
  alpha-D-galactose 1-phosphate + UDP-alpha-D-glucose = alpha-D-glucose 1-phosphate + UDP-alpha-D-galactose [RHEA:13989]
Member: UDP-glucose 4-epimerase (EC 5.1.3.2). Genes: GAL10 (IMSHALPRED_003820, A0A8H3F2E7)
  UDP-alpha-D-glucose = UDP-alpha-D-galactose [RHEA:22168]
